Pathway: Starch and sucrose metabolism - Niveispirillum cyanobacteriorum
KEGG pathway ncb00500
Organism: Niveispirillum cyanobacteriorum (Prokaryotes > Bacteria > Alphaproteobacteria > Niveispirillum)
Genes are placed on KEGG's reference pathway by orthology. The organism may not use every step.
Class: Metabolism > Carbohydrate metabolism

Glycogen biosynthesis, glucose-1P => glycogen/starch (module M00854, complete in this genome)
(1) D-Glucose 1-phosphate => UDP-glucose. UTP + D-Glucose 1-phosphate <=> Diphosphate + UDP-glucose (R00289, EC 2.7.7.9). Catalysed by UTP--glucose-1-phosphate uridylyltransferase: galU (C0V82_08530).
(2) UDP-glucose => Amylose. Reaction R00292. No gene is listed for this step.
(3) From the substrate of step 1: D-Glucose 1-phosphate => ADP-glucose. ATP + D-Glucose 1-phosphate <=> Diphosphate + ADP-glucose (R00948, EC 2.7.7.27). Catalysed by glucose-1-phosphate adenylyltransferase: glgC (C0V82_09000).
(4) ADP-glucose => Amylose. ADP-glucose + Amylose <=> ADP + Amylose (R02421, EC 2.4.1.21). Catalysed by starch synthase: C0V82_08980.
(5) Amylose <=> Starch (R02110, EC 2.4.1.18). Catalysed by 1,4-alpha-glucan branching enzyme: C0V82_08130.

Further reactions
Starch => Maltodextrin. Starch + n H2O <=> (n+1) Maltodextrin (R11261, EC 3.2.1.68). Catalysed by isoamylase: glgX (C0V82_14480).
Starch => D-Glucose 1-phosphate. Starch + Orthophosphate <=> Amylose + D-Glucose 1-phosphate (R02111, EC 2.4.1.1). Catalysed by glycogen phosphorylase: C0V82_03405; 4-alpha-glucanotransferase: malQ (C0V82_08470).
D-Glucose => D-Glucose 6-phosphate. ATP + D-Glucose <=> ADP + D-Glucose 6-phosphate (R00299, EC 2.7.1.2). Catalysed by glucokinase: C0V82_24940.
D-Glucose 6-phosphate <=> D-Fructose 6-phosphate (R00771, EC 5.3.1.9). Catalysed by glucose-6-phosphate isomerase: C0V82_05065.
Cellobiose => D-Glucose. Cellobiose + H2O <=> 2 D-Glucose (R00306, EC 3.2.1.21). Catalysed by beta-glucosidase: C0V82_07120, C0V82_18415, C0V82_18625, C0V82_18860, C0V82_18865, C0V82_19500, C0V82_19770, C0V82_23620, C0V82_25370; beta-glucosidase: C0V82_07365, C0V82_18285.
Cellulose => Cellodextrin. Cellulose + H2O <=> Cellulose + Cellodextrin (R11307, EC 3.2.1.4). Catalysed by endoglucanase: C0V82_25860.
Cellodextrin => Cellobiose + D-Glucose. Cellodextrin + (n-2) H2O <=> (n-2) D-Glucose + Cellobiose (R02887, EC 3.2.1.21). Catalysed by beta-glucosidase: C0V82_07120, C0V82_18415, C0V82_18625, C0V82_18860, C0V82_18865, C0V82_19500, C0V82_19770, C0V82_23620, C0V82_25370; beta-glucosidase: C0V82_07365, C0V82_18285.
Cellodextrin <=> Cellobiose (R11308, EC 3.2.1.4). Catalysed by endoglucanase: C0V82_25860.
Starch => D-Glucose. Starch + H2O <=> D-Glucose + Starch (R01790, EC 3.2.1.3). Catalysed by glucoamylase: C0V82_24915.
Maltose => D-Glucose. Maltose + H2O <=> 2 D-Glucose (R00028, EC 3.2.1.20). Catalysed by alpha-glucosidase: C0V82_01180, C0V82_15905, C0V82_23610, C0V82_24810.
Maltose => D-Glucose + Amylose. Amylose + n D-Glucose <=> n Maltose (R05196, EC 2.4.1.25). Catalysed by 4-alpha-glucanotransferase: malQ.
Dextrin => D-Glucose. Dextrin + H2O <=> D-Glucose + Dextrin (R01791, EC 3.2.1.3). Catalysed by glucoamylase: C0V82_24915.
Sucrose => D-Glucose + D-Fructose. Sucrose + H2O <=> D-Fructose + D-Glucose (R00801, EC 3.2.1.20). Catalysed by alpha-glucosidase: C0V82_01180, C0V82_15905, C0V82_23610, C0V82_24810.
D-Fructose => D-Fructose 6-phosphate. ATP + D-Fructose <=> ADP + D-Fructose 6-phosphate (R00760, EC 2.7.1.4). Catalysed by fructokinase: C0V82_05510, C0V82_13095.
Sucrose => D-Fructose + Amylose. Sucrose + Amylose <=> D-Fructose + Amylose (R01823, EC 2.4.1.4). Catalysed by amylosucrase: C0V82_05515.
Sucrose => Levan + D-Glucose. D-Glucose + Levan <=> Sucrose + Levan (R05140, EC 2.4.1.10). Catalysed by levansucrase: C0V82_01290.
beta-D-Glucoside => D-Glucose. beta-D-Glucoside + H2O <=> D-Glucose + ROH (R03527, EC 3.2.1.21). Catalysed by beta-glucosidase: C0V82_07120, C0V82_18415, C0V82_18625, C0V82_18860, C0V82_18865, C0V82_19500, C0V82_19770, C0V82_23620, C0V82_25370; beta-glucosidase: C0V82_07365, C0V82_18285.

Modules complete in this genome
Glycogen biosynthesis, glucose-1P => glycogen/starch (M00854)
